Pathway: Styrene degradation - Thermobifida alba
KEGG pathway talx00643
Organism: Thermobifida alba (Prokaryotes > Bacteria > Actinomycetota > Thermobifida)
The steps and any description are KEGG's general ones. This genome's genes are matched to them by orthology.
Only part of this genome's gene assignments is listed here.
Class: Metabolism > Xenobiotics biodegradation and metabolism

Reactions:
  Acrylamide => Acrylic acid. Acrylic acid + Ammonia <=> Acrylamide + H2O (R05551, EC 3.5.1.4). Catalysed by amidase: FOF52_11070.
  2-Phenylacetamide => Phenylacetic acid. 2-Phenylacetamide + H2O <=> Phenylacetic acid + Ammonia (R02540, EC 3.5.1.4). Catalysed by amidase: FOF52_11070.
